A KEGG organism pathway
Organism: Pseudomonas xanthosomatis (Prokaryotes > Bacteria > other Gammaproteobacteria > Pseudomonas)
Genes are placed on KEGG's reference pathway by orthology. The organism may not use every step.

Reaction sequence 1 (genes listed for only part of it):
1) CO2 + D-Ribulose 1,5-bisphosphate => 3-Phospho-D-glycerate. Reaction R00024. No gene is listed for this step.
2) 3-Phospho-D-glycerate => 3-Phospho-D-glyceroyl phosphate. ATP + 3-Phospho-D-glycerate <=> ADP + 3-Phospho-D-glyceroyl phosphate (R01512, EC 2.7.2.3). Catalysed by phosphoglycerate kinase: KSS93_04290.
3) 3-Phospho-D-glyceroyl phosphate => D-Glyceraldehyde 3-phosphate. D-Glyceraldehyde 3-phosphate + Orthophosphate + NAD+ <=> 3-Phospho-D-glyceroyl phosphate + NADH + H+ (R01061, EC 1.2.1.12). Catalysed by glyceraldehyde 3-phosphate dehydrogenase (phosphorylating): KSS93_11935, gap (KSS93_24220).
4) D-Glyceraldehyde 3-phosphate <=> Glycerone phosphate (R01015, EC 5.3.1.1). Catalysed by triosephosphate isomerase (TIM): tpiA (KSS93_06930).
5) D-Glyceraldehyde 3-phosphate + Glycerone phosphate => D-Fructose 1,6-bisphosphate. D-Fructose 1,6-bisphosphate <=> Glycerone phosphate + D-Glyceraldehyde 3-phosphate (R01068, EC 4.1.2.13). Catalysed by fructose-bisphosphate aldolase, class II: fba (KSS93_04305).
6) D-Fructose 1,6-bisphosphate => D-Fructose 6-phosphate. D-Fructose 1,6-bisphosphate + H2O <=> D-Fructose 6-phosphate + Orthophosphate (R00762, EC 3.1.3.11). Catalysed by fructose-1,6-bisphosphatase I: KSS93_03895.
7) D-Fructose 6-phosphate + D-Glyceraldehyde 3-phosphate <=> D-Erythrose 4-phosphate + D-Xylulose 5-phosphate (R01067, EC 2.2.1.1). Catalysed by transketolase: KSS93_14930, KSS93_14935, tkt (KSS93_04280).
8) D-Erythrose 4-phosphate + Glycerone phosphate => Sedoheptulose 1,7-bisphosphate. Sedoheptulose 1,7-bisphosphate <=> Glycerone phosphate + D-Erythrose 4-phosphate (R01829, EC 4.1.2.13). Catalysed by fructose-bisphosphate aldolase, class II: fba.
9) From the product of step 7: D-Erythrose 4-phosphate + D-Fructose 6-phosphate => Sedoheptulose 7-phosphate + D-Glyceraldehyde 3-phosphate. Sedoheptulose 7-phosphate + D-Glyceraldehyde 3-phosphate <=> D-Erythrose 4-phosphate + D-Fructose 6-phosphate (R08575, EC 2.2.1.2). Catalysed by transaldolase: tal (KSS93_12030).
10) From the product of step 8: Sedoheptulose 1,7-bisphosphate => Sedoheptulose 7-phosphate. Reaction R01845. No gene is listed for this step.
11) Sedoheptulose 7-phosphate + D-Glyceraldehyde 3-phosphate <=> D-Ribose 5-phosphate + D-Xylulose 5-phosphate (R01641, EC 2.2.1.1). Catalysed by transketolase: KSS93_14930, KSS93_14935, tkt.
12) D-Ribose 5-phosphate <=> D-Ribulose 5-phosphate (R01056, EC 5.3.1.6). Catalysed by ribose 5-phosphate isomerase A: rpiA (KSS93_00730).
13) From the product of step 11: D-Xylulose 5-phosphate => D-Ribulose 5-phosphate. D-Ribulose 5-phosphate <=> D-Xylulose 5-phosphate (R01529, EC 5.1.3.1). Catalysed by ribulose-phosphate 3-epimerase: rpe (KSS93_05495).
14) D-Ribulose 5-phosphate => D-Ribulose 1,5-bisphosphate. Reaction R01523. No gene is listed for this step.

Reaction sequence 2 (genes listed for only part of it):
1) Phosphoenolpyruvate => Oxaloacetate. Orthophosphate + Oxaloacetate <=> H2O + Phosphoenolpyruvate + CO2 (R00345, EC 4.1.1.31). Catalysed by phosphoenolpyruvate carboxylase: ppc (KSS93_23740).
2) Oxaloacetate <=> L-Aspartate. Reaction R00355. No gene is listed for this step.
3) L-Aspartate <=> Oxaloacetate. Reaction R00355. No gene is listed for this step.
4) Oxaloacetate => Phosphoenolpyruvate. ATP + Oxaloacetate <=> ADP + Phosphoenolpyruvate + CO2 (R00341, EC 4.1.1.49). Catalysed by phosphoenolpyruvate carboxykinase (ATP): KSS93_03335.

Further reactions:
* (S)-Malate <=> Pyruvate + CO2. (S)-Malate + NADP+ <=> Pyruvate + CO2 + NADPH + H+ (R00216, EC 1.1.1.40). Catalysed by malate dehydrogenase (oxaloacetate-decarboxylating)(NADP+): KSS93_03685.

The pathway described above: Carbon fixation in photosynthetic organisms - Pseudomonas xanthosomatis
KEGG pathway pxa00710
Class: Metabolism > Energy metabolism
